guanosine nucleotides degradation I

Organism: Zea mays CML333
Source: MaizeGDB_E2P2_CML333 E2P2 pathway table (computationally predicted pathway/genome database)

Identifier: PWY-6607
Pathway class: Guanosine Nucleotide Degradation
Evidence in the reference record: computational

Summary (from the reference record of this pathway):
General Background The distinction between nucleoside degradation and salvage is not always straight forward. A general rule is that degradation pathways start with the nucleotide forms and convert them to simpler forms, eventually leading to complete mineralization, while salvage pathways start with either the nucleoside or the free base form, and convert those to the nucleotide forms. Nucleotide recycling is achieved by a combination of both types - a nucleotide is partially degraded via a degradation pathway, but the products are shuttled into a salvage pathway rather then towrds complete mineralization. About This Pathway In most plants, purine nucleotides are completely degraded to CO2 and ammonia via the ureides S-allantoin and allantoate. This degradation proceeds via the intermediates xanthine and urate. The initial step of GMP degradation in this pathway is the conversion of GMP to guanosine, which is degraded to xanthine via xanthosine. A different route from guanosine to xanthine is described in pathway guanosine nucleotides degradation II. Studies in tea leaves and cultured Catharanthus roseus cells showed that guanosine deaminase activity was much higher than that of guanine deaminase, indicating that degradation of GMP via the pathway depicted here is likely to be the major route in this plant. However, the guanosine deaminase enzymatic activity has not been reported from other sources. Regardless of the exact steps leading to its formation, xanthine is converted to urate by xanthine dehydrogenase [PMID 14726515], and the latter is converted to S-allantoin as described in urate degradation to allantoin.

Reactions in order:
1. GMP + H2O => guanosine + phosphate (EC 3.1.3.5; RXN-7609)
   enzyme: 5'-nucleotidase, encoded by Zm00026ab059290, Zm00026ab156130, Zm00026ab220880, Zm00026ab305950, Zm00026ab317110, Zm00026ab337210, Zm00026ab364630
2. H+ + H2O + guanosine => ammonium + xanthosine (EC 3.5.4.15; GUANOSINE-DEAMINASE-RXN)
   no enzyme is linked to this step in the database
3. xanthosine + H2O => D-ribofuranose + xanthine (EC 3.2.2.1; RXN0-363)
   enzyme: purine nucleosidase, encoded by Zm00026ab096400
4. xanthine + NAD+ + H2O <=> urate + NADH + H+ (EC 1.17.1.4; RXN0-901)
   enzyme: xanthine dehydrogenase, encoded by Zm00026ab020800

Genes (9): Zm00026ab059290, Zm00026ab156130, Zm00026ab220880, Zm00026ab305950, Zm00026ab317110, Zm00026ab337210, Zm00026ab364630, Zm00026ab096400, Zm00026ab020800
